# RNA processing > RNA modification > mRNA methylation > adenosine N6-methylation > adenosine N6-methyltransferase complex > component MTA

Organism: Oropetium thomaeum
Source: MapMan bin assignment (PLAZA 5.0)

Genes assigned to this bin (1):
- Ot_Chr1_g21165

Identifier: 16.5.8.1.1.1
Parent bin: RNA processing > RNA modification > mRNA methylation > adenosine N6-methylation > adenosine N6-methyltransferase complex
